Bacterial secretion system - Shewanella pealeana
KEGG pathway spl03070
Organism: Shewanella pealeana (Prokaryotes > Bacteria > other Gammaproteobacteria > Shewanella)
Derived from the reference map by orthology, which does not show that the pathway is active here.
Class: Environmental Information Processing > Membrane transport

Gram-negative bacteria secrete a wide range of proteins whose functions include biogenesis of organelles, such as pilli and flagella, nutrient acquisition, virulence, and efflux of drugs and other toxins. Six distinct secretion systems have been shown to mediate protein export through the inner and outer membranes of Gram-negative bacteria. These pathways are highly conserved throughout the Gram-negative bacterial species. In Gram-positive bacteria, secreted proteins are commonly translocated across the single membrane by the Sec pathway or the two-arginine (Tat) pathway.

Genes
- Spea_3563: type I secretion outer membrane protein, TolC family [K12340]
- Spea_0144: general secretion pathway protein D [K02453]
- Spea_0143: general secretion pathway protein C [K02452]
- Spea_0146: general secretion pathway protein F [K02455]
- Spea_0147: general secretion pathway protein G [K02456]
- Spea_0148: general secretion pathway protein H [K02457]
- Spea_0149: general secretion pathway protein I [K02458]
- Spea_0150: general secretion pathway protein J [K02459]
- Spea_0151: General secretion pathway protein K [K02460]
- Spea_0152: general secretion pathway protein L [K02461]
- Spea_0153: General secretion pathway M protein [K02462]
- Spea_0145: general secretory pathway protein E [K02454; EC 7.4.2.8]
- Spea_3071: protein-export membrane protein SecD [K03072]
- Spea_1472: protein-export membrane protein SecD [K03072]
- Spea_1473: protein-export membrane protein SecF [K03074]
- Spea_3070: protein-export membrane protein SecF [K03074]
- Spea_0171: preprotein translocase, SecE subunit [K03073]
- Spea_3063: preprotein translocase, SecG subunit [K03075]
- Spea_0204: preprotein translocase, SecY subunit [K03076]
- Spea_1471: preprotein translocase, YajC subunit [K03210]
- Spea_4257: 60 kDa inner membrane insertion protein [K03217]
- Spea_3803: preprotein translocase, SecA subunit [K03070; EC 7.4.2.8]
- Spea_3980: signal recognition particle-docking protein FtsY [K03110]
- Spea_4215: protein-export protein SecB [K03071]
- Spea_1048: signal recognition particle protein [K03106; EC 3.6.5.4]
- Spea_3795: twin-arginine translocation protein, TatA/E family subunit [K03116]
- Spea_3796: twin-arginine translocation protein, TatB subunit [K03117]
- Spea_3797: Sec-independent protein translocase, TatC subunit [K03118]
